Malonyl-CoA biosynthesis in Acetanaerobacterium elongatum

Class: Lipid metabolism. Proteins placed by automatic annotation (unreviewed entries).

Sub-pathway: malonyl-CoA from acetyl-CoA
Step 1 of 1: biotin carboxylase (EC 6.3.4.14). Genes: SAMN05192585_1346 (A0A1H0EJ93)
  N(6)-biotinyl-L-lysyl-[protein] + hydrogencarbonate + ATP = N(6)-carboxybiotinyl-L-lysyl-[protein] + ADP + phosphate + H(+) [RHEA:13501]
Step 1 of 1: acetyl-CoA carboxytransferase (EC 2.1.3.15). Genes: accD (SAMN05192585_1345, A0A1H0EJ02), accA (SAMN05192585_1344, A0A1H0EJA4)
  N(6)-carboxybiotinyl-L-lysyl-[protein] + acetyl-CoA = N(6)-biotinyl-L-lysyl-[protein] + malonyl-CoA [RHEA:54728]
